Flagellar assembly - Frateuria aurantia
KEGG pathway fau02040
Organism: Frateuria aurantia (Prokaryotes > Bacteria > other Gammaproteobacteria > Frateuria)
Derived from the reference map by orthology, which does not show that the pathway is active here.
Class: Cellular Processes > Cell motility

Genes:
* Fraau_2077: flagellar hook-basal body complex protein FliE [K02408]
* Fraau_2078: flagellar basal-body M-ring protein/flagellar hook-basal body protein FliF [K02409]
* Fraau_2079: flagellar motor switch protein FliG [K02410]
* Fraau_2080: flagellar biosynthesis/type III secretory pathway protein [K02411]
* Fraau_2081: flagellar protein export ATPase FliI [K02412; EC 7.4.2.8]
* Fraau_2082: flagellar export protein FliJ [K02413]
* Fraau_2083: flagellar hook-length control protein [K02414]
* Fraau_2084: flagellar basal body-associated protein [K02415]
* Fraau_2085: flagellar motor switch protein FliM [K02416]
* Fraau_2086: flagellar motor switch protein FliN [K02417]
* Fraau_2087: flagellar biosynthetic protein FliO [K02418]
* Fraau_2088: flagellar biosynthetic protein FliP [K02419]
* Fraau_2089: flagellar biosynthetic protein FliQ [K02420]
* Fraau_2090: flagellar biosynthetic protein FliR [K02421]
* Fraau_2092: flagellar biosynthesis protein FlhA [K02400]
* Fraau_2091: flagellar biosynthetic protein FlhB [K02401]
* Fraau_2054: flagella basal body P-ring formation protein FlgA [K02386]
* Fraau_2057: flagellar basal-body rod protein FlgB [K02387]
* Fraau_2058: flagellar basal-body rod protein FlgC [K02388]
* Fraau_2059: flagellar hook capping protein [K02389]
* Fraau_2060: flagellar hook-basal body protein [K02390]
* Fraau_2061: flagellar basal-body rod protein FlgF [K02391]
* Fraau_2062: flagellar basal-body rod protein FlgG [K02392]
* Fraau_2063: flagellar basal body L-ring protein [K02393]
* Fraau_2064: flagellar basal-body P-ring protein [K02394]
* Fraau_2065: flagellar rod assembly protein/muramidase FlgJ [K02395]
* Fraau_2066: flagellar hook-associated protein FlgK [K02396]
* Fraau_2067: flagellar hook-associated protein 3 [K02397]
* Fraau_2071: flagellin/flagellar hook associated protein [K02406]
* Fraau_2072: flagellar capping protein [K02407]
* Fraau_2073: flagellar biosynthetic protein FliS [K02422]
* Fraau_2074: hypothetical protein [K02423]
* Fraau_2099: flagellar motor component [K02556]
* Fraau_2100: flagellar motor protein [K02557]
* Fraau_2053: flagellar biosynthesis anti-sigma factor FlgM [K02398]
* Fraau_2052: flagellar biosynthesis/type III secretory pathway chaperone [K02399]
* Fraau_0243: RNA polymerase sigma factor, sigma-70 family [K03086]
* Fraau_2076: sigma-54 interacting regulator [K10941]
* Fraau_1265: RNA polymerase sigma-54 factor [K03092]
* Fraau_2095: RNA polymerase sigma factor, FliA/WhiG family [K02405]
